L-cysteine biosynthesis in Paracoccus litorisediminis

Class: Amino-acid biosynthesis. Proteins placed by automatic annotation (unreviewed entries).

Sub-pathway: L-cysteine from L-serine
Step 1 of 2: serine O-acetyltransferase (EC 2.3.1.30). Genes: cysE (GL300_02245, A0A844HIH3)
  L-serine + acetyl-CoA = O-acetyl-L-serine + CoA [RHEA:24560]
